MapMan bin: Protein homeostasis > protein quality control > cytosolic  Hsp70 chaperone system > co-chaperone (Hsp40)
Species: Musa acuminata
Database: MapMan bin assignment (PLAZA 5.0)
Identifier: 19.1.5.2
Parent bin: Protein homeostasis > protein quality control > cytosolic  Hsp70 chaperone system

Genes assigned to this bin (20):
Ma00_g00160, Ma02_g08430, Ma02_g21600, Ma03_g21500, Ma04_g12330, Ma04_g29330, Ma04_g37990, Ma06_g14320, Ma06_g17150, Ma06_g31680, Ma07_g01310, Ma08_g10800, Ma08_g19400, Ma08_g26170, Ma08_g32250, Ma09_g23730, Ma09_g26390, Ma11_g04400, Ma11_g10020, Ma11_g10860
